Organism: Plantibacter flavus. Proteins placed by automatic annotation (unreviewed entries).

Sub-pathway: CDP-diacylglycerol from sn-glycerol 3-phosphate
Step 3 of 3: phosphatidate cytidylyltransferase (EC 2.7.7.41). Genes: EDD42_1571 (A0A3N2C1Z3)
  a 1,2-diacyl-sn-glycero-3-phosphate + CTP + H(+) = a CDP-1,2-diacyl-sn-glycerol + diphosphate [RHEA:16229]

Pathway: CDP-diacylglycerol biosynthesis (phospholipid metabolism) in Plantibacter flavus.
